L-kynurenine degradation in Caballeronia fortuita

Class: Amino-acid degradation. Proteins placed by automatic annotation (unreviewed entries).

Sub-pathway: L-alanine and anthranilate from L-kynurenine
Step 1 of 1: kynureninase (EC 3.7.1.3). Genes: kynU (AWB77_03123, A0A158BRG6)
  L-kynurenine + H2O = anthranilate + L-alanine + H(+) [RHEA:16813]
  3-hydroxy-L-kynurenine + H2O = 3-hydroxyanthranilate + L-alanine + H(+) [RHEA:25143]
